Organism: Martinezella multihospitum. Proteins placed by automatic annotation (unreviewed entries).

Sub-pathway: malonyl-CoA from acetyl-CoA
Step 1 of 1: biotin carboxylase (EC 6.3.4.14). Genes: GA0061103_3349 (A0A1C3V710), GA0061103_4845 (A0A1C3W4A0)
  N(6)-biotinyl-L-lysyl-[protein] + hydrogencarbonate + ATP = N(6)-carboxybiotinyl-L-lysyl-[protein] + ADP + phosphate + H(+) [RHEA:13501]
Step 1 of 1: acetyl-CoA carboxytransferase (EC 2.1.3.15). Genes: accA (GA0061103_6915, A0A1C3X2B4), accD (GA0061103_0307, A0A1C3X7J4)
  N(6)-carboxybiotinyl-L-lysyl-[protein] + acetyl-CoA = N(6)-biotinyl-L-lysyl-[protein] + malonyl-CoA [RHEA:54728]

Pathway: malonyl-CoA biosynthesis (lipid metabolism) in Martinezella multihospitum.
